Organism: Zea mays CML228
Source: MaizeGDB_E2P2_CML228 E2P2 pathway table (computationally predicted pathway/genome database)

Reactions in order:
1. pyruvate + hydrogen carbonate + ATP => H+ + oxaloacetate + ADP + phosphate (EC 6.4.1.1)
   no enzyme is linked to this step in the database
2. (S)-malate + NAD+ <=> oxaloacetate + NADH + H+ (EC 1.1.1.37)
   enzyme: (S)-malate dehydrogenase (NAD(+), oxaloacetate-forming), encoded by Zm00022ab041780, Zm00022ab046250, Zm00022ab059580, Zm00022ab075160, Zm00022ab135810, Zm00022ab159800, Zm00022ab181610, Zm00022ab224270, Zm00022ab301700, Zm00022ab309960, Zm00022ab334120, Zm00022ab349960, Zm00022ab447770
3. oxaloacetate + GTP <=> CO2 + phosphoenolpyruvate + GDP (EC 4.1.1.32)
   enzyme: phosphoenolpyruvate carboxykinase (GTP), encoded by Zm00022ab011030, Zm00022ab361360, Zm00022ab403730, Zm00022ab436190
4. phosphoenolpyruvate + H2O <=> 2-phospho-D-glycerate (EC 4.2.1.11)
   enzyme: phosphopyruvate hydratase, encoded by Zm00022ab000520, Zm00022ab011810, Zm00022ab023050, Zm00022ab027930, Zm00022ab261320, Zm00022ab275140, Zm00022ab317000, Zm00022ab362880, Zm00022ab383780, Zm00022ab403290, Zm00022ab455750
5. 2-phospho-D-glycerate <=> 3-phospho-D-glycerate (EC 5.4.2.11)
   enzyme: phosphoglycerate mutase (2,3-diphosphoglycerate-dependent), encoded by Zm00022ab089150, Zm00022ab128050, Zm00022ab172080, Zm00022ab196730, Zm00022ab284350, Zm00022ab317520, Zm00022ab437530
6. 3-phospho-D-glycerate + ATP <=> 3-phospho-D-glyceroyl phosphate + ADP (EC 2.7.2.3)
   enzyme: phosphoglycerate kinase, encoded by Zm00022ab047760, Zm00022ab047790, Zm00022ab152130, Zm00022ab236170, Zm00022ab296670, Zm00022ab358550
7. H+ + 3-phospho-D-glyceroyl phosphate + NADH <=> D-glyceraldehyde 3-phosphate + phosphate + NAD+ (EC 1.2.1.12)
   enzyme: glyceraldehyde-3-phosphate dehydrogenase (phosphorylating), encoded by Zm00022ab006400, Zm00022ab015750, Zm00022ab081260, Zm00022ab090910, Zm00022ab122790, Zm00022ab175280, Zm00022ab185930, Zm00022ab209970, Zm00022ab236290, Zm00022ab247460, Zm00022ab249870, Zm00022ab265740, Zm00022ab283060, Zm00022ab322410, Zm00022ab365180, Zm00022ab409170, Zm00022ab430420, Zm00022ab430490, Zm00022ab430530, Zm00022ab430580
8. D-glyceraldehyde 3-phosphate <=> glycerone phosphate (EC 5.3.1.1)
   enzyme: triose-phosphate isomerase, encoded by Zm00022ab051430, Zm00022ab099500, Zm00022ab104500, Zm00022ab125770, Zm00022ab129620, Zm00022ab307130, Zm00022ab325830, Zm00022ab341780, Zm00022ab351710, Zm00022ab373470
9. glycerone phosphate + D-glyceraldehyde 3-phosphate <=> β-D-fructofuranose 1,6-bisphosphate (EC 4.1.2.13)
   enzyme: fructose-bisphosphate aldolase, encoded by Zm00022ab009260, Zm00022ab045380, Zm00022ab063230, Zm00022ab084710, Zm00022ab127470, Zm00022ab145630, Zm00022ab147880, Zm00022ab160310, Zm00022ab191210, Zm00022ab203530, Zm00022ab275590, Zm00022ab340690, Zm00022ab371320, Zm00022ab392010, Zm00022ab414230
   follows step 7
10. β-D-fructofuranose 1,6-bisphosphate + H2O => β-D-fructofuranose 6-phosphate + phosphate (EC 3.1.3.11; location: periplasm (sensu Gram-negative Bacteria), cytosol)
   enzyme: fructose-bisphosphatase, encoded by Zm00022ab011870, Zm00022ab148110, Zm00022ab354460, Zm00022ab394870
11. β-D-fructofuranose 6-phosphate <=> α-D-glucose 6-phosphate (EC 5.3.1.9)
   enzyme: glucose-6-phosphate isomerase, encoded by Zm00022ab059710, Zm00022ab101900, Zm00022ab229860, Zm00022ab321400
12. D-glucopyranose 6-phosphate + H2O => D-glucopyranose + phosphate (EC 3.1.3.58, 3.1.3.9; location: periplasm (sensu Gram-negative Bacteria))
   enzyme: sugar-terminal-phosphatase, encoded by Zm00022ab066960

Genes (95): Zm00022ab041780, Zm00022ab046250, Zm00022ab059580, Zm00022ab075160, Zm00022ab135810, Zm00022ab159800, Zm00022ab181610, Zm00022ab224270, Zm00022ab301700, Zm00022ab309960, Zm00022ab334120, Zm00022ab349960, Zm00022ab447770, Zm00022ab011030, Zm00022ab361360, Zm00022ab403730, Zm00022ab436190, Zm00022ab000520, Zm00022ab011810, Zm00022ab023050, Zm00022ab027930, Zm00022ab261320, Zm00022ab275140, Zm00022ab317000, Zm00022ab362880, Zm00022ab383780, Zm00022ab403290, Zm00022ab455750, Zm00022ab089150, Zm00022ab128050, Zm00022ab172080, Zm00022ab196730, Zm00022ab284350, Zm00022ab317520, Zm00022ab437530, Zm00022ab047760, Zm00022ab047790, Zm00022ab152130, Zm00022ab236170, Zm00022ab296670, Zm00022ab358550, Zm00022ab006400, Zm00022ab015750, Zm00022ab081260, Zm00022ab090910, Zm00022ab122790, Zm00022ab175280, Zm00022ab185930, Zm00022ab209970, Zm00022ab236290, Zm00022ab247460, Zm00022ab249870, Zm00022ab265740, Zm00022ab283060, Zm00022ab322410, Zm00022ab365180, Zm00022ab409170, Zm00022ab430420, Zm00022ab430490, Zm00022ab430530, Zm00022ab430580, Zm00022ab051430, Zm00022ab099500, Zm00022ab104500, Zm00022ab125770, Zm00022ab129620, Zm00022ab307130, Zm00022ab325830, Zm00022ab341780, Zm00022ab351710, Zm00022ab373470, Zm00022ab009260, Zm00022ab045380, Zm00022ab063230, Zm00022ab084710, Zm00022ab127470, Zm00022ab145630, Zm00022ab147880, Zm00022ab160310, Zm00022ab191210, Zm00022ab203530, Zm00022ab275590, Zm00022ab340690, Zm00022ab371320, Zm00022ab392010, Zm00022ab414230, Zm00022ab011870, Zm00022ab148110, Zm00022ab354460, Zm00022ab394870, Zm00022ab059710, Zm00022ab101900, Zm00022ab229860, Zm00022ab321400, Zm00022ab066960

This is the pathway gluconeogenesis III

Identifier: PWY66-399
Pathway class: Gluconeogenesis
Linked pathways: pyruvate -> L-alanine + 2-oxoglutarate <=> pyruvate + L-glutamate -> (S)-lactate + NAD+ <=> pyruvate + NADH + H+; D-glucopyranose 6-phosphate -> glycogen biosynthesis
Expected taxonomic range: Metazoa
Evidence in the reference record: experimental
References: PMID 11544610, 10448530

Summary (from the reference record of this pathway):
General Background

Blood glucose levels in mammals are maintained during fasting by utilization of liver glycogen stores. When this reserve is depleted, glucose must be generated from non-sugar carbon substrates in the process known as gluconeogenesis. Most of the reactions in the process are the exact reversal of glycolysis reactions. However, the three reactions of glycolysis catalyzed by glucokinase/hexokinase, phosphofructokinase and pyruvate kinase that occur with a free energy change are circumvented during gluconeogenesis by using different enzymes.

Gluconeogenesis in mammals is perfomed primarily in the liver and to a lesser extent in the kidney cortex and intestine. The pathway is considered to start with pyruvate. The liver utilizes mainly lactate (EC 1.1.1.27) and alanine (EC 2.6.1.2) as the pyruvate source [PMID 458501]. Glycerol can also function as a gluconeogenic precursor, entering the pathway at the level of dihydroxyacetone phosphate (EC 2.7.1.30 and EC 1.1.1.8).

Lactate is formed in skeletal muscle cells during anaerobic glycolysis [PMID 14960150]. It is converted to pyruvate by lactate dehydrogenase. The conversion of glucose to lactate and back to glucose is referred to as the Cori cycle [PMID 5355347, 10484349].

In humans, gluconeogenesis occurs during periods of fasting or rigorous exercise. As carbohydrates are limited under these circumstances, it is often associated with ketosis. Hepatic gluconeogenesis is tightly regulated by the opposing actions of insulin and glucagon [PMID 19450513].

About this Pathway

In mammals gluconeogenesis is initiated in the mitochondria with the carboxylation of pyruvate to form oxaloacetate. This reaction is catalyzed by pyruvate carboxylase and requires 1 molecule of ATP [PMID 13840551]. The enzyme is stimulated by high levels of acetyl coA produced by β oxidation of fatty acids and inhibited by high levels of ADP [PMID 9597748].

Most of the remaining steps of gluconeogenesis occur in the cytosol. Since oxaloacetate cannot leave the mitochondria, two enzymes, mitochondrial malate dehydrogenase and cytosolic malate dehydrogenase, form part of a shuttle to transport oxaloacetate from the mitochondria to the cytosol. Oxaloacetate is first reduced to malate in an NADH-dependent reaction catalyzed by mitochondrial malate dehydrogenase. Malate is transported into the cytosol and oxidized back to oxaloacetate by cytosolic malate dehydrogenase [PMID 6849808].

The cytosolic phosphoenolpyruvate decarboxylase decarboxylates and phosphorylates oxaloacetate to form phosphoenolpyruvate at the expense of 1 mole of GTP [PMID 6304730]. The next steps are akin to reverse glycolysis, with the exception of the rate limiting step of gluconeogenesis, the conversion of fructose-1,6-bisphosphate to fructose-6-phosphate, which is catalyzed by the gluconeogenic enzyme fructose-1,6-bisphosphatase [PMID 8387495].

The final step of gluconeogenesis occurs in the lumen of the endoplasmic reticulum, where glucose-6-phosphate is hydrolyzed to glucose by glucose-6-phosphatase [PMID 12093795]. Glucose transporters in the endoplasmic reticulum membrane then shuttle glucose into the cytoplasm [PMID 8211187]. Since many tissues (for example, skeletal muscle) lack glucose-6-phosphatase, in these tissues gluconeogenesis is utilized for the synthesis of glycogen rather than free glucose.
